Thiamine diphosphate biosynthesis in Sinorhizobium alkalisoli

Class: Cofactor biosynthesis. Proteins placed by automatic annotation (unreviewed entries).

Sub-pathway: thiamine phosphate from 4-amino-2-methyl-5-diphosphomethylpyrimidine and 4-methyl-5-(2-phosphoethyl)-thiazole
Step 1 of 1: thiamine phosphate synthase (EC 2.5.1.3). Genes: A8M32_24115 (A0A1E3V4N9)
  4-methyl-5-(2-phosphooxyethyl)-thiazole + 4-amino-2-methyl-5-(diphosphooxymethyl)pyrimidine + H(+) = thiamine phosphate + diphosphate [RHEA:22328]
  2-(2-carboxy-4-methylthiazol-5-yl)ethyl phosphate + 4-amino-2-methyl-5-(diphosphooxymethyl)pyrimidine + 2 H(+) = thiamine phosphate + CO2 + diphosphate [RHEA:47848]
  2-[(2R,5Z)-2-carboxy-4-methylthiazol-5(2H)-ylidene]ethyl phosphate + 4-amino-2-methyl-5-(diphosphooxymethyl)pyrimidine + 2 H(+) = thiamine phosphate + CO2 + diphosphate [RHEA:47844]

Not placed at a step:
Member: phosphomethylpyrimidine synthase (EC 4.1.99.17). Genes: thiC (A8M32_24135, A0A1E3V4K8)
  5-amino-1-(5-phospho-beta-D-ribosyl)imidazole + S-adenosyl-L-methionine = 4-amino-2-methyl-5-(phosphooxymethyl)pyrimidine + CO + 5'-deoxyadenosine + formate + L-methionine + 3 H(+) [RHEA:24840]
Member: thiazole synthase (EC 2.8.1.10). Genes: thiG (A8M32_24120, A0A1E3V4V7)
  [ThiS sulfur-carrier protein]-C-terminal-Gly-aminoethanethioate + 2-iminoacetate + 1-deoxy-D-xylulose 5-phosphate = [ThiS sulfur-carrier protein]-C-terminal Gly-Gly + 2-[(2R,5Z)-2-carboxy-4-methylthiazol-5(2H)-ylidene]ethyl phosphate + 2 H2O + H(+) [RHEA:26297]
Other members. Genes: A8M32_24130 (A0A1E3V616), A8M32_19670 (A0A1E3V979)
